Regulon: Lus10026082.g targets
Species: Linum usitatissimum
Database: PlantRegMap
Method: promoter motif matches that lie in conserved elements or pass the FunTFBS conservation filter

Targets with a functional binding site (FunTFBS) (13):
Lus10017919.g, Lus10040823.g, Lus10037324.g, Lus10024676.g, Lus10038639.g, Lus10004161.g, Lus10014384.g, Lus10025512.g, Lus10038683.g, Lus10022951.g, Lus10008964.g, Lus10042054.g, Lus10038942.g
